Organism: Ciceribacter ferrooxidans. Proteins placed by automatic annotation (unreviewed entries).

Other members. Genes: lspA (EUU22_17760, A0A4Q2SZ97)

Pathway: lipoprotein biosynthesis (signal peptide cleavage) (protein modification) in Ciceribacter ferrooxidans.
